Nucleotide metabolism

Organism: Humulus lupulus var. lupulus
Source: Plant Reactome R-HLP-5655149; GO: nucleotide metabolic process (GO:0009117)

Inferred computationally, by protein orthology, from the curated rice pathway; names of forms and residue numbers follow that pathway's proteins.

Parent pathway: Metabolism and regulation
Sub-pathways:
- PRPP biosynthesis I
- Ureide biosynthesis

Participating genes (sub-pathways included) (11): HUMLU_pri_000120F.g17.t2, HUMLU_pri_000196F.g1.t2, HUMLU_pri_000240F.g11.t1, HUMLU_pri_000461F.g3.t1, HUMLU_pri_001362F.g5.t1, HUMLU_pri_002049F.g16.t3, HUMLU_pri_002286F.g18.t1, HUMLU_pri_002370F.g39.t2, HUMLU_pri_002649F.g15.t1, HUMLU_pri_003718F.g10.t3, HUMLU_pri_004553F.g3.t1